Organism: Tenacibaculum dicentrarchi AY7486TD, genome GCA_001483385.1 (Bacteroidota); 1 of 11 orthologous groups of one pathway present.

- Gad, Gluconate dehydratase (COG4948; EC 4.2.1.39): AUW17_04030 (ALU74483.1, 346 aa)
  D-gluconate = 2-dehydro-3-deoxy-D-gluconate + H2O
Not found in this genome: Gdh (COG1063), Gld (COG2303), Gnl (COG3386), GntK (COG3265), GntF (COG1070), CutA (COG1529), CutB (COG1319), CutC (COG2080), GckA (COG2379), GarK (COG1929)

Pathway or system: Non-phosphorylated Entner-Doudoroff pathway.
